Pyridoxal phosphate biosynthesis in Thalassovita gelatinovora NEB572

Genome GCF_012295595.1 (Alphaproteobacteria); 5 of 8 orthologous groups present.

- PdxB, 4-phosphoerythronate dehydrogenase (COG1052; EC 1.1.1.290): HFZ77_RS01030 (WP_058261566.1, 328 aa), HFZ77_RS14180 (WP_058264175.1, 307 aa)
  4-phospho-D-erythronate + NAD(+) = (R)-3-hydroxy-2-oxo-4-phosphooxybutanoate + NADH + H(+)
- dxs, Deoxyxylulose-5-phosphate synthase (COG1154; EC 2.2.1.7): HFZ77_RS11025 (WP_058261490.1, 642 aa)
  D-glyceraldehyde 3-phosphate + pyruvate + H(+) = 1-deoxy-D-xylulose 5-phosphate + CO2
- pdxA, 4-hydroxy-L-threonine phosphate dehydrogenase PdxA (COG1995; EC 1.1.1.262): HFZ77_RS02470 (WP_058261081.1, 324 aa)
  4-(phosphooxy)-L-threonine + NAD(+) = 3-amino-2-oxopropyl phosphate + CO2 + NADH
- pdxJ, Pyridoxine 5'-phosphate synthase PdxJ (COG0854; EC 2.6.99.2): HFZ77_RS13745 (WP_058263089.1, 249 aa)
  3-amino-2-oxopropyl phosphate + 1-deoxy-D-xylulose 5-phosphate = pyridoxine 5'-phosphate + phosphate + 2 H2O + H(+)
- pdxH, Pyridoxine/pyridoxamine 5'-phosphate oxidase (COG0259; EC 1.4.3.5): HFZ77_RS02215 (WP_058261038.1, 201 aa)
  (1) pyridoxamine 5'-phosphate + O2 + H2O = pyridoxal 5'-phosphate + H2O2 + NH4(+). (2) pyridoxine 5'-phosphate + O2 = pyridoxal 5'-phosphate + H2O2
Not found in this genome: pdxK (COG2240), SNZ1 (COG0214), SNZ2 (COG0311)
